Pathway: Viral life cycle - HIV-1 - Streptomyces griseofuscus
KEGG pathway sgf03250
Organism: Streptomyces griseofuscus (Prokaryotes > Bacteria > Actinomycetota > Streptomyces)
Projected from a reference pathway through KEGG orthologs, so not all of it need apply to this organism.
Class: Genetic Information Processing > Information processing in viruses

Genes:
* HEP81_03867: peptidylprolyl isomerase [K03767; EC 5.2.1.8]
